EMBL GEMs Anaerosporomusa subterranea RU4: Valine, leucine and isoleucine degradation
Organism: Anaerosporomusa subterranea RU4
4 reactions and 3 genes.
The model file names no subsystems; reactions are grouped by the subsystem or pathway that their identifiers have in BiGG, VMH, KEGG or MetaCyc, so a group may be only a fragment of its pathway.

1. 3-hydroxyacyl-CoA dehydratase (3-hydroxyisobutyryl-CoA) (mitochondria) (ECOAH12), EC 4.2.1.17
   H2O + 2-Methylprop-2-enoyl-CoA -> (S)-3-Hydroxyisobutyryl-CoA  (cytosol)

2. 2 Methylprop 2 enoyl CoA  2 Methylbut 2 enoyl CoA (ECOAH9ir), EC 4.2.1.17
   H2O + Trans-2-Methylbut-2-enoyl-CoA <-> (S)-3-Hydroxy-2-methylbutyryl-CoA  (cytosol)

3. 3 hydroxyacyl CoA dehydrogenase  2 Methylacetoacetyl CoA (HACD9), EC 1.1.1.35
   NAD+ + (S)-3-Hydroxy-2-methylbutyryl-CoA <-> H+ + NADH + 2-Methyl-3-acetoacetyl-CoA  (cytosol)
   Genes: WP_082816802.1

4. 2-Methylacetyl-CoA thiolase (MACCOAT), EC 2.3.1.9
   CoA + 2-Methyl-3-acetoacetyl-CoA -> Acetyl-CoA + Propanoyl-CoA  (cytosol)
   Genes: WP_066241406.1 or WP_066241987.1